# Ubiquinone and other terpenoid-quinone biosynthesis - Thiomicrolovo immobilis
KEGG pathway timm00130
Organism: Thiomicrolovo immobilis (Prokaryotes > Bacteria > Campylobacterota > Thiomicrolovo)
Derived from the reference map by orthology, which does not show that the pathway is active here.
Only part of this genome's gene assignments is listed here.
Class: Metabolism > Metabolism of cofactors and vitamins

Reactions
4-Hydroxybenzoate + all-trans-Polyprenyl diphosphate => 4-Hydroxy-3-polyprenylbenzoate. all-trans-Polyprenyl diphosphate + 4-Hydroxybenzoate <=> 4-Hydroxy-3-polyprenylbenzoate + Diphosphate (R05000, EC 2.5.1.39). Catalysed by 4-hydroxybenzoate polyprenyltransferase: mqnP (WCX72_11350).
3-[(1-Carboxyvinyl)oxy]benzoate => 6-Amino-6-deoxyfutalosine. S-Adenosyl-L-methionine + 3-[(1-Carboxyvinyl)oxy]benzoate + H2O <=> 6-Amino-6-deoxyfutalosine + L-Methionine + HCO3- (R10667, EC 2.5.1.120). Catalysed by aminodeoxyfutalosine synthase: mqnE (WCX72_11180).
